Organism: Xiphorhynchus elegans. Proteins placed by automatic annotation (unreviewed entries).

Sub-pathway: 5-aminolevulinate from glycine
Step 1 of 1: 5-aminolevulinate synthase (EC 2.3.1.37). Genes: Alas1 (XIPELE_R04822, A0A7L3P6Y8)
  succinyl-CoA + glycine + H(+) = 5-aminolevulinate + CO2 + CoA [RHEA:12921]

Sub-pathway: coproporphyrinogen-III from 5-aminolevulinate
Step 1 of 4: porphobilinogen synthase (EC 4.2.1.24). Genes: Alad (XIPELE_R13132, A0A7L3PHR0)
  2 5-aminolevulinate = porphobilinogen + 2 H2O + H(+) [RHEA:24064]
Step 2 of 4: hydroxymethylbilane synthase (EC 2.5.1.61). Genes: Hmbs (XIPELE_R05844, A0A7L3NVQ1)
  4 porphobilinogen + H2O = hydroxymethylbilane + 4 NH4(+) [RHEA:13185]
Step 4 of 4: uroporphyrinogen decarboxylase (EC 4.1.1.37). Genes: Urod (XIPELE_R04131, A0A7L3P776)
  uroporphyrinogen III + 4 H(+) = coproporphyrinogen III + 4 CO2 [RHEA:19865]
  uroporphyrinogen I + 4 H(+) = coproporphyrinogen I + 4 CO2 [RHEA:31239]

Not placed at a step:
Other members. Genes: Cpox (XIPELE_R04133, A0A7L3PQ19)

Pathway: protoporphyrin-IX biosynthesis (porphyrin-containing compound metabolism) in Xiphorhynchus elegans.
